93221.13 (emmamglass/ProbioticsAndWomensHealth): Reactions with no subsystem
Organism: Pandoraea pulmonicola
122 reactions and 240 genes.
Gene identifiers with a prefix, such as mya:MORIYA_1517, appear to be sequence matches in KEGG and can belong to other species.

reaction | equation | compartment | EC | gene rule | PMID
rxn26310_c: Pled | 2 GTP <-> 2 PPi + 2 H+ + cdiGMP | cytosol | 2.7.7.65 | mya:MORIYA_1517 or pbj:VN24_15505 or abf:AMK58_16760 or cap:CLDAP_13880 or sdr:SCD_n02058 or spoi:IMCC21906_01472 or mgm:Mmc1_2943 or azt:TSH58p_06085 or brw:GOP56_08965 or orm:HTY61_05640 or arac:E0W69_007880 or dov:DSCO28_27300 or mzi:HWN40_06070 or dsf:UWK_03168 or mmh:Mmah_1021 or caby:Cabys_1654 or twi:Thewi_2388 or slac:SKTS_23530 or tjr:TherJR_1765 or obt:OPIT5_25075 or mbu:Mbur_2108 or glo:Glov_2442 or gba:J421_2715 or masz:C9I28_19930 or cyj:Cyan7822_3068 or gph:GEMMAAP_03145 or hyt:HXX25_05805 or nko:Niako_1300 or ank:AnaeK_3557 or afw:Anae109_2257 or pgo:FSB84_16470 or metm:MSMTP_1866 or hahe:ENC22_03535 or azz:DEW08_19450 or slac:SKTS_20840 or pses:PSCI_1258 or samy:DB32_004695 or pmob:HG718_05420 or ipo:Ilyop_0501 or sulf:CAP31_05005 | -
rxn26073_c: Phosphodiesterase (Misleading) | H2O + cdiGMP <-> 5'-Phosphoguanylyl(3'->5')guanosine + H+ | cytosol | 3.1.4.52 | vcx:VAA049_1151 or bpt:Bpet1368 or kna:B0W47_00985 or keu:S101446_02025 or vmi:AL543_17565 or gxl:H845_206 or gxl:H845_1457 or elh:ETEC_4447 or jeu:BJP62_14205 or mad:HP15_p187g91 or ect:ECIAI39_4563 or vcl:VCLMA_A1440 | -
rxn03282_c: rxn03282 | 5beta-Cholestane-3alpha,7alpha,26-triol + NAD <-> 3alpha,7alpha-Dihydroxy-5beta-cholestan-26-al + NADH + H+ | cytosol | 1.1.1.1 | reh:H16_B0517 or reh:H16_B1699 or rpc:RPC_2974 or atu:Atu1595 or ppul:RO07_19970 or rme:Rmet_4943 | -
rxn33557_c: 3alpha,7alpha-Dihydroxy-5beta-cholestan-26-al:NAD+ oxidoreductase | H2O + NAD + 3alpha,7alpha-Dihydroxy-5beta-cholestan-26-al <-> 3alpha,7alpha-Dihydroxy-5beta-cholestanate + NADH + 2 H+ | cytosol | 1.2.1.3 | ppul:RO07_20170 or ppul:RO07_00865 or ppul:RO07_11550 or bxe:Bxe_A0172 or ppul:RO07_15425 or sld:T261_0279 | -
rxn34789_c: glutathione-disulfide reductase | NADH + H+ + Oxidized glutathione <-> NAD + 2 GSH | cytosol | 1.8.1.7 | mzh:Mzhil_1631 or ppul:RO07_20340 | -
rxn02875_c: N-Acetylmuramoyl-Ala amidohydrolase | N-Acetylmuramoyl-Ala + H2O <-> N-Acetyl-D-muramoate + L-Alanine | cytosol | 3.5.1.28 | stj:SALIVA_1009 or pds:CAY62_00865 or rli:RLO149_c011420 or ppul:RO07_17245 or rgn:RGna_08755 or tje:TJEJU_1010 or cth:Cthe_0605 or ssr:SALIVB_1124 or ppul:RO07_03375 | -
protein_rxn: Protein biosynthesis | 0.5 L-Alanine + 0.25 L-Arginine + 0.5 L-Asparagine + 0.5 L-Aspartate + 0.05 L-Cysteine + 0.25 L-Glutamine + 0.5 L-Glutamate + 0.5 Glycine + 0.05 L-Histidine + 0.5 L-Isoleucine + 0.5 L-Leucine + 0.5 L-Lysine + 0.25 L-Methionine + 0.5 L-Phenylalanine + 0.25 L-Proline + 0.5 L-Serine + 0.5 L-Threonine + 0.05 L-Tryptophan + 0.25 L-Tyrosine + 0.5 L-Valine + H2O + 20 ATP -> Protein biosynthesis + 20 ADP + 20 Phosphate | cytosol | - | - | -
biomass_GmPos: Biomass Reaction | 0.4 Protein biosynthesis + 0.15 RNA transcription + 0.05 DNA replication + 0.05 Lipid + 0.2 Cell Wall polymer + 0.2 Cofactor Pool + 20 H2O + 20 ATP -> Biomass + 20 ADP + 20 Phosphate | cytosol | - | - | -
rxn15882_c: ATP:N-acetyl-D-glucosamine 1-phosphotransferase | N-Acetyl-beta-D-glucosamine + ATP <-> 2-acetamido-2-deoxy-1-O-phosphonato-alpha-D-glucopyranose + ADP + H+ | cytosol | 2.7.1.162 | shz:shn_20120 or ppul:RO07_05170 or mbas:ALGA_0544 | -
rxn35454_c: (FeFe)-hydrogenase | 2 Reducedferredoxin + 2 H+ <-> 2 Oxidizedferredoxin + H2 | cytosol | 1.12.7.2, 1.12.99.- | thg:TCELL_1277 or tgg:A3K92_08550 or emi:Emin_1130 | -
rxn31312_c: 2-oxoglutarate synthase | CO2 + H+ + Succinyl-CoA + Reducedferredoxin <-> CoA + 2-Oxoglutarate + Oxidizedferredoxin | cytosol | 1.2.7.3 | ddf:DEFDS_0925 | -
rxn31548_c: E 4 Hydroxy 3 Methylbut 2 En 1 Yl Diphosphate Oxidized Ferredoxin Oxidoreductase Hydrating | 10 H+ + 5 2-C-methyl-D-erythritol2-4-cyclodiphosphate + 2 Reducedferredoxin <-> 5 H2O + 5 1-Hydroxy-2-methyl-2-butenyl 4-diphosphate + 2 Oxidizedferredoxin | cytosol | - | - | -
rxn31452_c: Zeta Carotene Hydrogen Donor Oxygen Oxidoreductase | Neurosporene + H2 -> zeta-Carotene | cytosol | - | ppul:RO07_02395 | -
rxn06429_c: NADH:(quinone-acceptor) oxidoreductase | Vitamin K + NADH + H+ <-> Reduced Vitamin K + NAD | cytosol | 1.6.5.2 | hni:W911_07250 or dat:HRM2_16600 or ppul:RO07_25585 or ppul:RO07_15475 or esj:SJ05684_b55300 or cnk:EG343_01320 or vam:C4F17_04725 or rsp:RSP_3025 or ppul:RO07_23550 | -
rxn34626_c: (S)-2-Acetolactate pyruvate-lyase (carboxylating) | 2-Hydroxyethyl-ThPP + Pyruvate <-> TPP + (2S)-2-hydroxy-2-methyl-3-oxobutanoate | cytosol | 2.2.1.6 | ppul:RO07_14805 or rub:GBA63_11955 or ppul:RO07_24910 or ppul:RO07_22155 or ppul:RO07_23665 or ppk:U875_08990 or ppul:RO07_15650 | -
rxn31792_c: (S)-2-Aceto-2-hydroxybutanoate pyruvate-lyase (carboxylating) | 2-Oxobutyrate + 2-Hydroxyethyl-ThPP <-> 2-Aceto-2-hydroxybutanoate + TPP | cytosol | 2.2.1.6 | ppul:RO07_14805 or rub:GBA63_11955 or ppul:RO07_24910 or ppul:RO07_22155 or ppul:RO07_23665 or ppk:U875_08990 or ppul:RO07_15650 | -
rxn33391_c: 2-Acetolactate pyruvate-lyase (carboxylating) | Pyruvate + 2-Hydroxyethyl-ThPP <-> TPP + ALCTT | cytosol | 2.2.1.6 | ppul:RO07_14805 or rub:GBA63_11955 or ppul:RO07_24910 or ppul:RO07_22155 or ppul:RO07_23665 or ppk:U875_08990 or ppul:RO07_15650 | -
rxn03272_c: 4-Carboxy-4-hydroxy-2-oxoadipate hydro-lyase | 4-Carboxy-4-hydroxy-2-oxoadipate <-> 4-Carboxy-2-oxo-3-hexenedioate + H2O | cytosol | 4.2.1.80 | ppul:RO07_25035 or ppul:RO07_16670 or ppul:RO07_14665 | -
rxn03372_c: ATP:adenylylsulfate 3'-phosphotransferase | ATP + Adenylylselenate <-> 3'-Phosphoadenylylselenate + ADP + H+ | cytosol | 2.7.1.25 | trb:HB776_07385 or rpt:Rpal_0824 or nio:NITINOP_1277 or pmob:HG718_01310 or anc:GBB76_10480 or rha:RHA1_ro01267 or nmv:NITMOv2_0338 | -
rxn33497_c: Fructokinase | ATP + D-Fructose <-> ADP + H+ + D-fructose-6-phosphate | cytosol | 2.7.1.1, 2.7.1.4 | ppul:RO07_14480 or micg:GJV80_01630 | -
rxn03431_c: rxn03431 | NA 1986 + Pyrroloquinoline-quinone -> PQQH2 + 2-Propyn-1-al | cytosol | 1.1.2.8 | mara:D0851_09845 | -
rxn32956_c: 2-Propyn-1-al:NAD+ oxidoreductase | H2O + NAD + 2-Propyn-1-al <-> Propynoate + NADH + 2 H+ | cytosol | 1.2.1.3 | ppul:RO07_20170 or ppul:RO07_00865 or ppul:RO07_11550 or bxe:Bxe_A0172 or ppul:RO07_15425 or sld:T261_0279 | -
rxn32605_c: dTDPglucose 4-epimerase | dTDPglucose <-> dTDP-galactose | cytosol | 5.1.3.2 | nvr:FEJ81_21620 or bgd:bgla_2g26160 or ppul:RO07_21365 or dat:HRM2_29780 or mdn:JT25_008190 | -
rxn00671_c: 2-Methyl-3-oxopropanoate:NAD+ oxidoreductase (CoA-propanoylating) | 3-Oxo-2-methylpropanoate + NAD + CoA <-> NADH + CO2 + Propionyl-CoA | cytosol | 1.2.1.27 | ppul:RO07_08310 or ppul:RO07_09870 or ppul:RO07_04600 | -
rxn31408_c: Hydrogen Sulfide Nadp Oxidoreductase | 3 H2O + NADP + H2S <-> NADPH + 5 H+ + Sulfite | cytosol | - | bmyc:DJ92_1849 or vam:C4F17_13520 or ppul:RO07_23120 or ppul:RO07_23125 or ace:Acel_1017 or papi:SG18_21440 | -
rxn33241_c: O3-Acetyl-L-serine acetate-lyase (adding hydrogen sulfide) | H2S2O3 + O-Acetyl-L-serine + trdrd <-> Acetate + H+ + Sulfite + L-Cysteine + trdox | cytosol | 2.5.1.47, 2.5.1.49 | salo:EF888_15515 or pfla:Pflav_073950 or mgy:MGMSRv2__0393 or anb:ANA_C12362 or ppul:RO07_08850 or ppul:RO07_23530 | -
rxn00265_c: Citrate Oxaloacetate-Lyase (Forming Acetate From The Pro-S Carboxymethyl Group Of Citrate) | Citrate <-> Acetate + Oxaloacetate | cytosol | 4.1.3.6 | ppul:RO07_07145 or ppul:RO07_21520 | -
rxn13976_c: tRNA containing 5-carboxymethylaminomethyl-2-thiouridine:oxygenoxidoreductase | tRNA containing cnm5s2U + H2O + O2 <-> tRNA containing 5-aminomethyl-2-thiouridine + H2O2 + Glyoxalate | cytosol | 1.5.3.- | ppul:RO07_08440 | -
rxn14216_c: S-adenosyl-L-methionine:tRNA 5-methylaminomethyl-2-thiouridinemethyltransferase | tRNA containing 5-aminomethyl-2-thiouridine + S-Adenosyl-L-methionine <-> tRNA containing 5-methylaminomethyl-2-thiouridylate + S-Adenosyl-homocysteine + H+ | cytosol | 2.1.1.61 | ppul:RO07_08440 | -
rxn32810_c: 3'(2'),5'-BISPHOSPHATE-NUCLEOTIDASE-RXN | Adenosine 3-5-bisphosphate + H2O -> Phosphate + AMP | cytosol | 3.1.3.7 | ppul:RO07_17880 or kst:KSMBR1_2007 or dal:Dalk_2742 | -
rxn03378_c: Se-Adenosylselenohomocysteine hydrolase | Se-Adenosylselenohomocysteine + H2O <-> Selenohomocysteine + Adenosine | cytosol | 3.3.1.1 | ppul:RO07_09705 | -
rxn15875_c: acetyl-CoA:phosphinothricin N-acetyltransferase | L-2-Amino-4-(hydroxymethylphosphinyl)butanoate + Acetyl-CoA <-> N-Acetylphinothricin + CoA + H+ | cytosol | 2.3.1.183 | sfk:KY5_3412 or pmob:HG718_07830 | -
rxn16323_c: ethanol:quinone oxidoreductase | Q + Ethanol <-> QH2 + Acetaldehyde | cytosol | 1.1.5.5 | pcj:CUJ87_19865 or ppul:RO07_17200 | -
rxn31394_c: Udp Glucose Nad 6 Oxidoreductase | H2O + NAD + UDP-glucose -> NADH + 4 H+ + UDPglucuronate | cytosol | - | ppul:RO07_15115 | -
rxn07241_c: Alpha-D-Glucuronate:N-Acetyl-Beta-D-Galactosaminyl-(1->4)-Beta-D-Glucuronosyl-Proteoglycan 3-Beta-Glucuronosyltransferase | N-Acetyl-beta-D-galactosaminyl-(1->4)-beta-D- glucuronosylproteoglycan + UDPglucuronate <-> beta-D-Glucuronosyl-(1->3)-N-acetyl-beta-D-galactosaminyl-(1->4)- beta-D-glucuronosylproteoglycan + UDP | cytosol | 2.4.1.226 | this:HZT40_01820 | -
rxn02425_c: rxn02425 | H2O + L-methylmalonyl-CoA -> CoA + H+ + Methylmalonate | cytosol | - | ppul:RO07_15030 | -
rxn16334_c: menaquinol:O2 oxidoreductase (H+-transporting) | O2 + 2 Menaquinol <-> 2 H2O + 2 mql7 | cytosol | 1.10.3.12 | say:TPY_0367 or kyr:CVV65_10450 or afl:Aflv_0274 or bbe:BBR47_11920 or pprt:ET464_14165 or anx:ACH33_00660 or tvu:AB849_008550 or pms:KNP414_07180 or aqt:FN924_13090 or kyr:CVV65_10440 or pjd:Pjdr2_0127 or bfx:BC359_09210 | -
rxn15430_c: ATP:sedoheptulose 1-phosphotransferase | beta-D-Sedoheptulose + ATP <-> Sedoheptulose 1-phosphate + ADP + H+ | cytosol | 2.7.1.3 | haz:A9404_09215 | -
rxn16221_c: CTP:tRNA cytidylyltransferase | tRNA with a 3' cytidine + CTP <-> tRNA with a 3' CC + PPi + H+ | cytosol | 2.7.7.72 | sfu:Sfum_0679 or ppul:RO07_09910 or mkc:kam1_162 | -
rxn16223_c: ATP:tRNA adenylyltransferase | tRNA with a 3' CC + ATP <-> tRNA with a 3' CCA end + PPi + H+ | cytosol | 2.7.7.72 | sfu:Sfum_0679 or ppul:RO07_09910 or mkc:kam1_162 | -
rxn11663_c: 4-(phosphonooxy)threonine:NAD oxidoreductase | NAD + 4-(Phosphonooxy)-threonine -> NADH + CO2 + 3-Amino-2-oxopropyl phosphate | cytosol | 1.1.1.262 | ppul:RO07_05155 or rhj:HZY79_12550 | -
rxn16400_c: 2,3-dihydro-2,3-dihydroxybenzoyl-CoA 3,4-didehydroadipyl-CoA semialdehyde-lyase (formate-forming) | 2 H2O + 2,3-Dihydro-2,3-dihydroxybenzoyl-CoA <-> (3Z)-6-oxohex-3-enoyl-CoA + Formate + H+ | cytosol | 4.1.2.44 | ppul:RO07_00940 | -
rxn16398_c: 3,4-didehydroadipyl-CoA semialdehyde:NADP+ oxidoreductase | (3Z)-6-oxohex-3-enoyl-CoA + H2O + NADP <-> 3'-phosphonatoadenosine 5'-{3-[(3R)-4-({3-[(2-{[(3Z)-5-carboxylatopent-3-enoyl]sulfanyl}ethyl)amino]-3-oxopropyl}amino)-3-hydroxy-2,2-dimethyl-4-oxobutyl] diphosphate} + NADPH + 2 H+ | cytosol | 1.2.1.77 | ppul:RO07_00955 | -
rxn15833_c: 2-dehydro-L-idonate:NADP+ 5-oxidoreductase | 2-Dehydro-D-galactonate + NADP <-> 2,5-diketo-D-gluconate + NADPH + H+ | cytosol | 1.1.1.274 | cauf:CSW63_02940 or oek:FFI11_003120 | -
rxn32425_c: Cyanoglycoside glucohydrolase | Cyanoglycoside + H2O <-> Cyanohydrin + D-Glucose | cytosol | 3.2.1.21 | lxy:O159_27230 or now:GBF35_11770 or ppul:RO07_12055 | -
rxn16520_c: UDP-N-acetyl-D-glucosamine:protein-O-beta-N-acetyl-D-glucosaminyl transferase | [Protein]-L-serine + UDP-N-acetylglucosamine <-> [Protein]-3-O-(N-acetyl-D-glucosaminyl)-L-serine + UDP | cytosol | 2.4.1.255 | phb:HYN04_10570 or hadh:FRZ61_11600 or htq:FRZ44_11400 or pvr:PverR02_26045 | -
rxn06817_c: (5-L-Glutamyl)-Peptide:Se-Methylselenocysteine 5-Glutamyltransferase | Se-Methylselenocysteine + (5-L-Glutamyl)-peptide <-> 5-L-Glutamyl-Se-methylselenocysteine + Peptide | cytosol | 2.3.2.2 | ppul:RO07_14020 or ppul:RO07_14095 or hpaz:K756_11830 | -
rxn31675_c: gamma-glutamyltranspeptidase family protein | Leukotriene C4 + H2O <-> LTD4 + 2-Aminoglutaric acid | cytosol | 2.3.2.2 | ppul:RO07_14020 or ppul:RO07_14095 or hpaz:K756_11830 | -
rxn31443_c: Gamma Glutamyl Beta Aminopropiononitrile Amidohydrolase | 2-Aminoglutaric acid + H+ + L-3-Cyanoalanine -> gamma-Glutamyl-3-aminopropiononitrile + H2O + CO2 | cytosol | - | ppul:RO07_14020 or ppul:RO07_14095 or hpaz:K756_11830 | -
rxn34191_c: Acylphosphatase | 1,3-Bisphospho-D-glycerate + H2O -> 3-Phosphoglycerate + Phosphate + H+ | cytosol | 3.6.1.7 | ppul:RO07_05995 or ppul:RO07_22195 | -
rxn16623_c: 4-amino-4-deoxy-alpha-L-arabinopyranosyl ditrans,octacis-undecaprenyl phosphate:KDO2-lipid A 4-amino-4-deoxy-alpha-L-arabinopyranosyltransferase | kdo2-lipid a + Undecaprenyl phosphate alpha-L-Ara4N <-> alpha-Kdo-(2->4)-alpha-Kdo-(2->6)-[4-P-L-Ara4N]-lipid A + (2Z,6Z,10Z,14Z,18Z,22Z,26Z,30Z,34E,38E)-3,7,11,15,19,23,27,31,35,39,43-undecamethyltetratetraconta-2,6,10,14,18,22,26,30,34,38,42-undecaen-1-yl phosphate | cytosol | 2.4.2.43 | shd:SUTH_01509 or dbr:Deba_2098 or sniv:SFSGTM_08810 | -
rxn16485_c: UDP-glucose:ditrans,octacis-undecaprenyl-phosphate glucose phosphotransferase | (2Z,6Z,10Z,14Z,18Z,22Z,26Z,30Z,34E,38E)-3,7,11,15,19,23,27,31,35,39,43-undecamethyltetratetraconta-2,6,10,14,18,22,26,30,34,38,42-undecaen-1-yl phosphate + UDP-glucose <-> alpha-D-Glucopyranosyl-diphospho-ditrans,octacis-undecaprenol + UMP | cytosol | 2.7.8.31 | psuw:WQ53_08570 | -
rxn22826_c: Undecaprenyl Phosphate-Alpha-L-Ara4N Transferase | Lipid IV(A) + Undecaprenyl phosphate alpha-L-Ara4N <-> Lipid IIA + (2Z,6Z,10Z,14Z,18Z,22Z,26Z,30Z,34E,38E)-3,7,11,15,19,23,27,31,35,39,43-undecamethyltetratetraconta-2,6,10,14,18,22,26,30,34,38,42-undecaen-1-yl phosphate | cytosol | 2.4.2.43 | shd:SUTH_01509 or dbr:Deba_2098 or sniv:SFSGTM_08810 | -
rxn22827_c: Undecaprenyl Phosphate-Alpha-L-Ara4N Transferase | kdo2-lipid iva + Undecaprenyl phosphate alpha-L-Ara4N <-> 4'-alpha-L-Ara4N-alpha-KDO-(2->4)-alpha-KDO-(2->6)-lipid IVA + (2Z,6Z,10Z,14Z,18Z,22Z,26Z,30Z,34E,38E)-3,7,11,15,19,23,27,31,35,39,43-undecamethyltetratetraconta-2,6,10,14,18,22,26,30,34,38,42-undecaen-1-yl phosphate | cytosol | 2.4.2.43 | shd:SUTH_01509 or dbr:Deba_2098 or sniv:SFSGTM_08810 | -
rxn01285_c: (R,R)-Tartrate Carboxy-Lyase (D-Glycerate-Forming) | H+ + Tartrate -> CO2 + Glycerate | cytosol | 4.1.1.73 | ppul:RO07_12065 | -
rxn14399_c: N-acyl-L-homoserine-lactone lactonohydrolase | N-Acyl-L-homoserine lactone + H2O <-> N-Acyl-L-homoserine + H+ | cytosol | 3.1.1.81 | svt:SVTN_06985 | -
rxn16581_c: GDP-mannose:D-Glc-beta-(1->4)-Glc-alpha-1-diphospho-ditrans,octacis-undecaprenol 3-alpha-mannosyltransferase | D-Glc-beta-(1->4)-Glc-alpha-1-diphospho-ditrans,octacis-undecaprenol + GDP-mannose <-> D-Man-alpha-(1->3)-D-Glc-beta-(1->4)-D-Glc-alpha-1-diphospho-ditrans,octacis-undecaprenol + GDP | cytosol | 2.4.1.252 | hmc:HYPMC_1765 | -
rxn06522_c: Monocarboxylic acid amide amidohydrolase | Monocarboxylic acid amide + H2O <-> NH3 + Carboxylic acid | cytosol | 3.5.1.4 | lagg:B0E33_10030 or mvq:MYVA_1393 or vei:Veis_0353 or ppul:RO07_16255 or ppul:RO07_01425 | -
rxn14132_c: [enzyme]-S-sulfanylcysteine:tRNA-uridine sulfurtransferase(ATP-hydrolysing) | tRNA uridine + C15812 + ATP <-> tRNA containing s2U + C15811 + PPi + AMP | cytosol | 2.8.1.4 | rrd:RradSPS_1358 or ppul:RO07_12870 | -
rxn06741_c: Udp-N-Acetyl-D-Galactosamine:D-Glucuronyl-N-Acetyl-1,3-Beta-D-Galactosaminylproteoglycan Beta-1,4-N-Acetylgalactosaminyltransferase | D-Glucuronyl-N-acetyl-1,3-beta-D-galactosaminylproteoglycan + UDP-N-acetyl-D-galactosamine <-> N-Acetyl-beta-D-galactosaminyl-1,4-beta-D-glucuronyl-N-acetyl-1,3- beta-D-galactosaminylproteoglycan + UDP | cytosol | 2.4.1.175 | this:HZT40_01820 | -
rxn04989_c: L-Phenylalanine,Tetrahydrobiopterin:Oxygen Oxidoreductase(4-Hydroxylating) | O2 + L-Phenylalanine + Tetrahydrobiopterin -> 4a-Hydroxytetrahydrobiopterin + L-Tyrosine | cytosol | 1.14.16.1 | ppul:RO07_08410 | -
rxn03236_c: 4a-hydroxytetrahydrobiopterin hydro-lyase | 4a-Hydroxytetrahydrobiopterin <-> H2O + Dihydrobiopterin | cytosol | 4.2.1.96 | ppul:RO07_08415 | -
rxn20161_c: Malate Oxidase | O2 + L-Malate -> H2O2 + Oxaloacetate | cytosol | 1.1.3.3 | acad:UA74_05540 or acti:UA75_05545 | -
rxn31397_c: Methanol Hydrogen Peroxide Oxidoreductase | Methanol + H2O2 -> 2 H2O + Formaldehyde | cytosol | 1.11.1.21, 1.11.1.6, 1.11.1.7 | rsa:RSal33209_0845 or ppul:RO07_13055 | -
rxn31228_c: Alpha-Amylase, Amy3, Putative / 1,4-Alpha-D-Glucan Glucanohydrolase, Putative | Starch <-> Dextrin | cytosol | 3.2.1.1 | ppul:RO07_21230 | -
rxn31528_c: Protein N6 Octanoyl Lysine Sulfur Sulfurtransferase | S-Adenosyl-L-methionine + 2 S + Protein N6-(octanoyl)lysine <-> 5'-Deoxyadenosine + Protein N6-(lipoyl)lysine + L-Methionine + H+ | cytosol | - | ppul:RO07_10790 | -
rxn38078_c: Dihydrolipoamide Dehydrogenase | NAD + Dihydrolipoamide <-> NADH + H+ + Lipoamide | cytosol | 1.8.1.4 | ppul:RO07_18760 or ppul:RO07_23105 | -
rxn38276_c: PYRUVATEDECARB-RXN | Lipoamide + Pyruvate + H+ -> CO2 + S-Acetyldihydrolipoamide | cytosol | 1.2.4.1 | ppul:RO07_18745 or ppul:RO07_18365 or ppul:RO07_18355 | -
rxn30541_c: 3-Methyl-2-Oxobutanoate:Lipoamide Oxidoreductase(Decarboxylating And Acceptor-2-Methylpropanoylating) | H+ + 3-Methyl-2-oxobutanoate + Lipoamide -> S-(2-Methylpropionyl)-dihydrolipoamide + CO2 | cytosol | 1.2.4.4 | phm:PSMK_10410 | -
rxn31250_c: 2-oxoisovalerate dehydrogenase, putative / 3-methyl-2-oxobutanoate dehydrogenase, putative / branched-chain alpha-keto acid dehydrogenase E1 alpha subunit, putative | 2-Oxo-3-methylvalerate + H+ + Lipoamide <-> S-(2-Methylbutanoyl)-dihydrolipoamide + CO2 | cytosol | 1.2.4.4 | phm:PSMK_10410 | -
rxn02533_c: Gallate:oxygen 4,5-oxidoreductase (decyclizing) | O2 + Gallate -> 4-Carboxy-2-hydroxyhexa-2,4-dienedioate + 2 H+ | cytosol | 1.13.11.8 | pstg:E8M01_02555 or ppul:RO07_25060 | -
rxn01684_c: Purine-Nucleoside:Phosphate Ribosyltransferase | Purine + Ribose 1-phosphate -> Nebularine + Phosphate | cytosol | 2.4.2.1 | apv:Apar_0977 | -
rxn06485_c: tRNA-guanine:queuine tRNA-ribosyltransferase | Base Q + tRNA guanine <-> tRNA queuine + Guanine | cytosol | 2.4.2.29 | ppul:RO07_13035 or psf:PSE_3210 | -
rxn12059_c: Plastoquinol:oxidized-plastocyanin oxidoreductase | Plastoquinol-9 + 2 Oxidized plastocyanin <-> Plastoquinone A + 2 Reduced plastocyanin + 2 H+ | cytosol | 1.10.9.1 | ter:Tery_1799 | -
rxn11995_c: Plastoquinol:oxidized-plastocyanin oxidoreductase | Plastoquinol-1 + 2 Oxidized plastocyanin <-> Plastoquinone-1 + 2 H+ + 2 Reduced plastocyanin | cytosol | 1.10.9.1 | ter:Tery_1799 | -
rxn02030_c: Acetaldehyde oxime hydro-lyase | Aldoxime <-> H2O + R-CN | cytosol | 4.99.1.5 | noh:G5V57_16060 | -
rxn35518_c: Aconitate Hydratase, Glyoxysome | Citrate <-> Isocitrate | cytosol | 4.2.1.3 | ppul:RO07_23945 or nao:Y958_01255 or ppul:RO07_18160 | -
rxn03264_c: Atp:L-Selenomethione S-Adenosyltransferase | H2O + ATP + Selenomethionine <-> Se-Adenosylselenomethionine + Phosphate + PPi + H+ | cytosol | 2.5.1.6 | ppul:RO07_09445 | -
rxn31437_c: Nicotinate Nucleotide Pyrophosphate Phosphoribosyltransferase Carboxylating | H+ + 5 PRPP + 3 Quinolinate -> 6 PPi + 13 CO + 3 Nicotinate ribonucleotide | cytosol | - | ppul:RO07_03090 | -
rxn03374_c: Selenocystathionine Lysteine-lyase (deaminating) | Selenocystathionine + H2O <-> NH3 + 2-Oxobutyrate + Selenocysteine | cytosol | 4.4.1.1 | pox:MB84_08945 | -
rxn06425_c: Diphthine:ammonia ligase (ADP-forming) | Diphthine + ATP + NH3 <-> Diphthamide + ADP + Phosphate + H+ | cytosol | 6.3.1.14, 6.3.2.22 | crz:D1345_11715 | -
rxn28381_c: Histidinol dehydrogenase | H2O + 2 NAD + L-Histidinol <-> 2 NADH + 3 H+ + L-Histidine | cytosol | 1.1.1.23 | ppul:RO07_06530 | -
rxn35355_c: Glucose 6-Phosphate Dehydrogenase (G6P-A) | NADP + 6-O-phosphonato-alpha-D-glucopyranose <-> NADPH + H+ + 6-phospho-D-glucono-1-5-lactone | cytosol | 1.1.1.49 | ppul:RO07_14740 | -
peptidoglycan_rxn: Peptidoglycan synthesis | Undecaprenyl-diphospho-N-acetylmuramoyl-(N-acetylglucosamine)-L-alanyl-gamma-D-glutamyl-L-lysyl-D-alanyl-D-alanine + Undecaprenyl-diphospho-N-acetylmuramoyl--N-acetylglucosamine-L-ala-D-glu-meso-2-6-diaminopimeloyl-D-ala-D-ala + 4 ATP + H2O -> generic peptidoglycan (mass) + Bactoprenyl diphosphate + 0.5 D-Alanine + 4 ADP + 4 Phosphate | cytosol | - | - | -
GmPos_cellwall: Gram positive cell wall biosynthesis | 0.05 Teichoic acid + 1.5 generic peptidoglycan (mass) -> Cell Wall polymer | cytosol | - | - | -
GmNeg_cellwall: Gram negative cell wall biosynthesis | 2 lipopolysaccharide (Ecoli) + 0.05 generic peptidoglycan (mass) -> Cell Wall polymer | cytosol | - | - | -
teichoicacid_rxn: Teichoic acid biosynthesis | N-Acetyl-beta-D-mannosaminyl-1,4-N-acetyl-D- glucosaminyldiphosphoundecaprenol + CDPglycerol -> CMP + Teichoic acid | cytosol | - | - | -
rxn10281_c: myristoyl-UDP-glucosyltransferase (monoglucosyl) | 1,2-Diacyl-sn-glycerol ditetradecanoyl + UDP-glucose <-> Monoglucosyl-1,2 dimyristoylglycerol + UDP | cytosol | - | - | -
rxn10272_c: myristoyl-UDP-glucosyltransferase (diglucosyl) | UDP-glucose + Monoglucosyl-1,2 dimyristoylglycerol <-> Diglucosyl-1,2 dimyristoylglycerol + UDP | cytosol | - | - | -
lipid_rxn: Lipid composition | 0.005 Phosphatidylglycerophosphate ditetradecanoyl + 0.005 Phosphatidylglycerophosphate dihexadecanoyl + 0.005 Phosphatidylglycerol dioctadecanoyl + 0.005 Diglucosyl-1,2 dipalmitoylglycerol + 0.005 Diglucosyl-1,2 dimyristoylglycerol + 0.005 Monoglucosyl-1,2 dipalmitoylglycerol + 0.005 Monoglucosyl-1,2 dimyristoylglycerol -> Lipid | cytosol | - | - | -
rxn10280_c: palmitoyl-UDP-glucosyltransferase (monoglucosyl) | 1,2-Diacyl-sn-glycerol dihexadecanoyl + UDP-glucose <-> UDP + Monoglucosyl-1,2 dipalmitoylglycerol | cytosol | - | - | -
rxn10271_c: palmitoyl-UDP-glucosyltransferase (diglucosyl) | Monoglucosyl-1,2 dipalmitoylglycerol + UDP-glucose <-> Diglucosyl-1,2 dipalmitoylglycerol + UDP | cytosol | - | - | -
dna_rxn: DNA replication | dATP + 0.5 dCTP + TTP + 0.5 dGTP + 4 ATP + H2O -> DNA replication + 4 ADP + 4 Phosphate + PPi | cytosol | - | - | -
rxn34879_c: diacylglycerol kinase (n-C16:0) | ATP + 1,2-Diacyl-sn-glycerol dihexadecanoyl <-> 1,2-dihexadecanoyl-sn-glycerol 3-phosphate + ADP | cytosol | 2.7.1.107 | - | -
rxn08086_c: 1-hexadecanoyl-sn-glycerol 3-phosphate O-acyltransferase (n-C16:0) | 1-hexadecanoyl-sn-glycerol 3-phosphate + Palmitoyl-ACP + H+ <-> 1,2-dihexadecanoyl-sn-glycerol 3-phosphate + ACP | cytosol | 2.3.1.51 | - | -
rxn09432_c: fatty-acyl-ACP synthase (n-C16:0ACP), mitochondrial | 2 NADPH + H+ + Myristoyl-ACP + Malonyl-acyl-carrierprotein- <-> H2O + 2 NADP + CO2 + ACP + Palmitoyl-ACP | cytosol | - | - | -
rxn08084_c: 1-tetradecanoyl-sn-glycerol 3-phosphate O-acyltransferase (n-C14:0) | 1-tetradecanoyl-sn-glycerol 3-phosphate + H+ + Myristoyl-ACP <-> 1,2-ditetradecanoyl-sn-glycerol 3-phosphate + ACP | cytosol | 2.3.1.51 | - | -
rxn08547_c: glycerol-3-phosphate acyltransferase (C14:0) | Glycerol-3-phosphate + Myristoyl-ACP <-> ACP + 1-tetradecanoyl-sn-glycerol 3-phosphate | cytosol | 2.3.1.15 | - | -
rxn08549_c: glycerol-3-phosphate acyltransferase (C16:0) | 2 H+ + Glycerol-3-phosphate + Palmitoyl-ACP <-> ACP + 1-hexadecanoyl-sn-glycerol 3-phosphate | cytosol | 2.3.1.15 | - | -
rxn08200_c: CDP-Diacylglycerol pyrophostatase (n-C14:0) | CDP-1,2-ditetradecanoylglycerol + H2O <-> CMP + H+ + 1,2-ditetradecanoyl-sn-glycerol 3-phosphate | cytosol | 3.6.1.26 | - | -
rxn08295_c: diacylglycerol kinase (n-C14:0) | ATP + 1,2-Diacyl-sn-glycerol ditetradecanoyl <-> ADP + 1,2-ditetradecanoyl-sn-glycerol 3-phosphate | cytosol | 2.7.1.107 | - | -
rxn08202_c: CDP-Diacylglycerol pyrophostatase (n-C16:0) | CDP-1,2-dihexadecanoylglycerol + H2O <-> CMP + H+ + 1,2-dihexadecanoyl-sn-glycerol 3-phosphate | cytosol | 3.6.1.26 | - | -
rxn18910_c: Sodium Pump | 3 Na+ [extracellular] + H2O [extracellular] + ATP [cytosol] + 2 K+ [extracellular] <-> 3 Na+ [cytosol] + ADP [cytosol] + Phosphate [cytosol] + H+ [cytosol] + 2 K+ [cytosol] | several | 3.6.3.9, 7.2.2.l | - | -
rna_rxn: RNA transcription | 0.5 CTP + 0.5 UTP + 2 ATP + 0.5 GTP + H2O -> RNA transcription + 2 ADP + 2 Phosphate + PPi | cytosol | - | - | -
rxn36081_c: alcohol dehydrogenase [NAD(P)+] | NAD + Fenchyl alcohol <-> NADH + H+ + Geranial | cytosol | 1.1.1.71 | - | -
rxn36507_c: Aldehyde Dehydrogenase [Nad(P)+] | Geranial + H2O + NAD + 2 H+ <-> NADH + Decanoate | cytosol | 1.2.1.5 | - | -
rxn10106_c: Fatty acid oxidation (octadecanoate) | 8 NADH + PPi + AMP + 9 Acetyl-CoA + 9 H+ + 8 FADH2 -> 8 H2O + ATP + 8 NAD + 9 CoA + 8 FAD + ocdca | cytosol | - | - | -
rxn08801_c: Lysophospholipase L1 (2-acylglycerophosphotidate, n-C18:0) (periplasm) | 1-octadecanoyl-sn-glycerol 3-phosphate + H2O <-> H+ + Glycerol-3-phosphate + ocdca | cytosol | 3.1.1.5 | - | -
rxn09111_c: Phosphatidylglycerol synthase (n-C16:0) | CDP-1,2-dihexadecanoylglycerol + Glycerol-3-phosphate <-> Phosphatidylglycerophosphate dihexadecanoyl + CMP | cytosol | 2.7.8.5 | - | -
rxn09109_c: Phosphatidylglycerol synthase (n-C14:0) | CDP-1,2-ditetradecanoylglycerol + Glycerol-3-phosphate <-> Phosphatidylglycerophosphate ditetradecanoyl + CMP | cytosol | 2.7.8.5 | - | -
rxn09149_c: Phospholipase A2 (phosphatidate, n-C18:0) (periplasm) | 1,2-dioctadecanoyl-sn-glycerol 3-phosphate + H2O <-> 2 H+ + ocdca + 1-octadecanoyl-sn-glycerol 3-phosphate | cytosol | 3.1.1.4 | - | -
rxn10088_c: Lipopolysaccharide synthesis (Ecoli) | 2 UDP-glucose + 4 H+ + 2 CDPethanolamine + 3 CMP-KDO + kdo2-lipid a + 3 ADP-L-glycero-D-manno-heptose <-> lipopolysaccharide (Ecoli) + 3 ADP + 2 UDP + 3 CMP + 2 CDP | cytosol | - | - | -
cofactor_rxn: Cofactor Pool | 0.005 BIOT + 0.005 PAN + 0.005 Pyridoxol + 0.005 Folate + 0.005 Nicotinamide + 0.005 ABEE + 0.005 Riboflavin + 0.005 Thiamin + 0.005 Co2+ + 0.005 Mn2+ + 0.005 Mg + 0.005 Na+ + 0.005 Ca2+ + 0.005 Fe2+ + 0.005 K+ + 0.005 Cl- + 0.005 Acetyl-CoA + 0.0005 CoA + 0.0005 FAD + 0.005 NAD + 0.005 NADH + 0.005 NADP + 0.005 NADPH + 0.005 ATP + 0.005 ADP + 0.5 Phosphate + 0.005 PPi + 0.005 GTP + 0.005 GDP -> Cofactor Pool | cytosol | - | - | -
rxn00953_c: L-Serine hydro-lyase (adding homocysteine) | L-Serine + Homocysteine <-> H2O + Cystathionine | cytosol | 4.2.1.22 | - | -
rxn30478_c: Fatty acid oxidation (Dodecanoate, Lauric Acid, C12:0) | 5 NADH + PPi + AMP + 6 Acetyl-CoA + 6 H+ + 5 FADH2 -> 5 H2O + ATP + 5 NAD + 6 CoA + 5 FAD + ddca | cytosol | - | - | -
rxn33884_c: Cytochrome C Oxidase | O2 + 4 H+ + 4 Cytochrome c2+ <-> 2 H2O + 4 Cytochrome c3+ | cytosol | 1.7.2.1, 1.9.3.1 | ppul:RO07_07385 or woc:BA177_15550 or ppul:RO07_07395 or hhf:E2K99_21545 or hhy:Halhy_4875 or ppul:RO07_11010 or ppul:RO07_07380 or rhj:HZY79_01585 or ppul:RO07_11015 or ppul:RO07_11030 or boh:AKI39_00410 or pand:DRB87_21915 | -
rxn14173_c: Nitrite:(acceptor) oxidoreductase | H2O + Nitrite + 2 Cytochrome c3+ <-> Nitrate + 3 H+ + 2 Cytochrome c2+ | cytosol | 1.7.99.4 | ppul:RO07_02270 | -
rxn31385_c: Ferrocytochrome C Oxygen Oxidoreductase | 3 O2 + 12 H+ + 4 Cytochrome c2+ <-> 6 H2O + 4 Cytochrome c3+ | cytosol | - | - | -
rxn34708_c: biotin carboxylase | ATP + H2CO3 + Holo-[carboxylase] <-> Carboxybiotin-carboxyl-carrier protein + ADP + Phosphate + H+ | cytosol | 6.3.4.14 | ppul:RO07_05385 | -
rxn34705_c: Acetyl-Coa Carboxylase (Biotin-Dependent) | Acetyl-CoA + Carboxybiotin-carboxyl-carrier protein <-> Malonyl-CoA + Holo-[carboxylase] | cytosol | 6.4.1.2 | ppul:RO07_18425 or ppul:RO07_18270 | -
rxn08231_c: cardiolipin synthase (periplasmic, n-C18:0) | 2 Phosphatidylglycerol dioctadecanoyl <-> cardiolipin tetraoctadecanoyl + Glycerol | cytosol | - | - | -
rxn08224_c: cardiolipin hydrolase (periplasm, n-C18:0) | cardiolipin tetraoctadecanoyl + H2O <-> 1,2-dioctadecanoyl-sn-glycerol 3-phosphate + Phosphatidylglycerol dioctadecanoyl | cytosol | - | - | -

Genes: mya:MORIYA_1517, pbj:VN24_15505, abf:AMK58_16760, cap:CLDAP_13880, sdr:SCD_n02058, spoi:IMCC21906_01472, mgm:Mmc1_2943, azt:TSH58p_06085, brw:GOP56_08965, orm:HTY61_05640, arac:E0W69_007880, dov:DSCO28_27300, mzi:HWN40_06070, dsf:UWK_03168, mmh:Mmah_1021, caby:Cabys_1654, twi:Thewi_2388, slac:SKTS_23530, tjr:TherJR_1765, obt:OPIT5_25075, mbu:Mbur_2108, glo:Glov_2442, gba:J421_2715, masz:C9I28_19930, cyj:Cyan7822_3068, gph:GEMMAAP_03145, hyt:HXX25_05805, nko:Niako_1300, ank:AnaeK_3557, afw:Anae109_2257, pgo:FSB84_16470, metm:MSMTP_1866, hahe:ENC22_03535, azz:DEW08_19450, slac:SKTS_20840, pses:PSCI_1258, samy:DB32_004695, pmob:HG718_05420, ipo:Ilyop_0501, sulf:CAP31_05005, reh:H16_B0517, reh:H16_B1699, rpc:RPC_2974, atu:Atu1595, ppul:RO07_19970, rme:Rmet_4943, mzh:Mzhil_1631, ppul:RO07_20340, stj:SALIVA_1009, pds:CAY62_00865, rli:RLO149_c011420, ppul:RO07_17245, rgn:RGna_08755, tje:TJEJU_1010, cth:Cthe_0605, ssr:SALIVB_1124, ppul:RO07_03375, shz:shn_20120, ppul:RO07_05170, mbas:ALGA_0544, thg:TCELL_1277, tgg:A3K92_08550, emi:Emin_1130, vcx:VAA049_1151, bpt:Bpet1368, kna:B0W47_00985, keu:S101446_02025, vmi:AL543_17565, gxl:H845_206, gxl:H845_1457, elh:ETEC_4447, jeu:BJP62_14205, mad:HP15_p187g91, ect:ECIAI39_4563, vcl:VCLMA_A1440, hni:W911_07250, dat:HRM2_16600, ppul:RO07_25585, ppul:RO07_15475, esj:SJ05684_b55300, cnk:EG343_01320, vam:C4F17_04725, rsp:RSP_3025, ppul:RO07_23550, ppul:RO07_14805, rub:GBA63_11955, ppul:RO07_24910, ppul:RO07_22155, ppul:RO07_23665, ppk:U875_08990, ppul:RO07_15650, ppul:RO07_25035, ppul:RO07_16670, ppul:RO07_14665, ppul:RO07_07385, woc:BA177_15550, ppul:RO07_07395, hhf:E2K99_21545, hhy:Halhy_4875, ppul:RO07_11010, ppul:RO07_07380, rhj:HZY79_01585, ppul:RO07_11015, ppul:RO07_11030, boh:AKI39_00410, pand:DRB87_21915, trb:HB776_07385, rpt:Rpal_0824, nio:NITINOP_1277, pmob:HG718_01310, anc:GBB76_10480, rha:RHA1_ro01267, nmv:NITMOv2_0338, ppul:RO07_14480, micg:GJV80_01630, mara:D0851_09845, nvr:FEJ81_21620, bgd:bgla_2g26160, ppul:RO07_21365, dat:HRM2_29780, mdn:JT25_008190, ppul:RO07_08310, ppul:RO07_09870, ppul:RO07_04600, bmyc:DJ92_1849, vam:C4F17_13520, ppul:RO07_23120, ppul:RO07_23125, ace:Acel_1017, papi:SG18_21440, ppul:RO07_20170, ppul:RO07_00865, ppul:RO07_11550, bxe:Bxe_A0172, ppul:RO07_15425, sld:T261_0279, ppul:RO07_08440, salo:EF888_15515, pfla:Pflav_073950, mgy:MGMSRv2__0393, anb:ANA_C12362, ppul:RO07_08850, ppul:RO07_23530, ppul:RO07_17880, kst:KSMBR1_2007, dal:Dalk_2742, ppul:RO07_09705, sfk:KY5_3412, pmob:HG718_07830, pcj:CUJ87_19865, ppul:RO07_17200, ppul:RO07_02395, ppul:RO07_15115, ppul:RO07_15030, say:TPY_0367, kyr:CVV65_10450, afl:Aflv_0274, bbe:BBR47_11920, pprt:ET464_14165, anx:ACH33_00660, tvu:AB849_008550, pms:KNP414_07180, aqt:FN924_13090, kyr:CVV65_10440, pjd:Pjdr2_0127, bfx:BC359_09210, haz:A9404_09215, sfu:Sfum_0679, ppul:RO07_09910, mkc:kam1_162, ppul:RO07_07145, ppul:RO07_21520, ppul:RO07_05155, rhj:HZY79_12550, ppul:RO07_00940, cauf:CSW63_02940, oek:FFI11_003120, psuw:WQ53_08570, ppul:RO07_18745, ppul:RO07_18365, ppul:RO07_18355, lxy:O159_27230, now:GBF35_11770, ppul:RO07_12055, phb:HYN04_10570, hadh:FRZ61_11600, htq:FRZ44_11400, pvr:PverR02_26045, ppul:RO07_14020, ppul:RO07_14095, hpaz:K756_11830, phm:PSMK_10410, ppul:RO07_05995, ppul:RO07_22195, shd:SUTH_01509, dbr:Deba_2098, sniv:SFSGTM_08810, ppul:RO07_12065, svt:SVTN_06985, hmc:HYPMC_1765, ppul:RO07_00955, lagg:B0E33_10030, mvq:MYVA_1393, vei:Veis_0353, ppul:RO07_16255, ppul:RO07_01425, rrd:RradSPS_1358, ppul:RO07_12870, this:HZT40_01820, ppul:RO07_08410, acad:UA74_05540, acti:UA75_05545, rsa:RSal33209_0845, ppul:RO07_13055, ppul:RO07_21230, ppul:RO07_10790, ppul:RO07_18760, ppul:RO07_23105, pstg:E8M01_02555, ppul:RO07_25060, apv:Apar_0977, ddf:DEFDS_0925, ppul:RO07_13035, psf:PSE_3210, ter:Tery_1799, noh:G5V57_16060, ppul:RO07_05385, ppul:RO07_23945, nao:Y958_01255, ppul:RO07_18160, ppul:RO07_09445, ppul:RO07_03090, ppul:RO07_08415, pox:MB84_08945, ppul:RO07_02270, crz:D1345_11715, ppul:RO07_06530, ppul:RO07_14740, ppul:RO07_18425, ppul:RO07_18270